Organism: Lactuca sativa
Source: MapMan bin assignment (PLAZA 5.0)

Genes assigned to this bin (4):
Lsat_1_v5_gn_6_42481, Lsat_1_v5_gn_8_112461, Lsat_1_v5_gn_2_96881, Lsat_1_v5_gn_2_73701

MapMan bin: Protein modification > phosphorylation > CMGC protein kinase superfamily > protein kinase (SRPK)
Identifier: 18.4.3.5
Parent bin: Protein modification > phosphorylation > CMGC protein kinase superfamily
